# Vesicle trafficking > post-Golgi trafficking > clathrin coated vesicle (CCV) machinery > AP-4 vacuole cargo adaptor complex > large subunit beta (AP4B)

Organism: Amborella trichopoda
Source: MapMan bin assignment (PLAZA 5.0)

Genes assigned to this bin (1):
- ATR0315G064

Identifier: 22.3.1.5.2
Parent bin: Vesicle trafficking > post-Golgi trafficking > clathrin coated vesicle (CCV) machinery > AP-4 vacuole cargo adaptor complex
